A KEGG organism pathway
Organism: Pseudorca crassidens (false killer whale)
Genes are placed on KEGG's reference pathway by orthology. The organism may not use every step.
Only part of this genome's gene assignments is listed here.

Reactions
* Squalene => (S)-2,3-Epoxysqualene. Squalene + Oxygen + [Reduced NADPH---hemoprotein reductase] <=> (S)-2,3-Epoxysqualene + [Oxidized NADPH---hemoprotein reductase] + H2O (R02874, EC 1.14.14.17). Catalysed by squalene monooxygenase: SQLE (137209885).
* 4,4-Dimethyl-5alpha-cholesta-8,14,24-trien-3beta-ol => 14-Demethyllanosterol. 14-Demethyllanosterol + NADP+ <=> 4,4-Dimethyl-5alpha-cholesta-8,14,24-trien-3beta-ol + NADPH + H+ (R05639, EC 1.3.1.70). Catalysed by Delta14-sterol reductase (lamin-B receptor): LBR (137220072).
* 14-Demethyllanosterol => 4alpha-Methylzymosterol-4-carboxylate. 14-Demethyllanosterol + 6 Ferrocytochrome b5 + 3 Oxygen + 6 H+ <=> 4alpha-Methylzymosterol-4-carboxylate + 6 Ferricytochrome b5 + 4 H2O (R07509, EC 1.14.18.9). Catalysed by methylsterol monooxygenase: MSMO1 (137223898).
* 4alpha-Methylzymosterol => 4alpha-Carboxy-5alpha-cholesta-8,24-dien-3beta-ol. 4alpha-Methylzymosterol + 6 Ferrocytochrome b5 + 3 Oxygen + 6 H+ <=> 4alpha-Carboxy-5alpha-cholesta-8,24-dien-3beta-ol + 6 Ferricytochrome b5 + 4 H2O (R12403, EC 1.14.18.9). Catalysed by methylsterol monooxygenase: MSMO1.
* Calcidiol => Calcitriol. Calcidiol + 2 Reduced adrenal ferredoxin + 2 H+ + Oxygen <=> Calcitriol + Oxidized adrenal ferredoxin + H2O (R03610, EC 1.14.15.18). Catalysed by calcidiol 1-monooxygenase (25-hydroxyvitamin D3 1alpha-hydroxylase): CYP27B1 (137202123).
* Cholesterol ester => Cholesterol. Cholesterol ester + H2O <=> Cholesterol + Fatty acid (R01462, EC 3.1.1.13). Catalysed by lysosomal acid lipase/cholesteryl ester hydrolase: LIPA (137209016); bile salt-stimulated lipase: CEL (137227299).
* Calcidiol => Secalciferol. Calcidiol + 2 Reduced adrenal ferredoxin + 2 H+ + Oxygen <=> Secalciferol + 2 Oxidized adrenal ferredoxin + H2O (R09516, EC 1.14.15.16). Catalysed by vitamin D3 24-hydroxylase: CYP24A1 (137208089).
* Calcitriol => Calcitetrol. Calcitriol + 2 Reduced adrenal ferredoxin + 2 H+ + Oxygen <=> Calcitetrol + 2 Oxidized adrenal ferredoxin + H2O (R09515, EC 1.14.15.16). Catalysed by vitamin D3 24-hydroxylase: CYP24A1.

Name of this pathway: Steroid biosynthesis - Pseudorca crassidens (false killer whale)
KEGG pathway pcrs00100
Class: Metabolism > Lipid metabolism
